# beta-Lactam resistance - Tepiditoga spiralis
KEGG pathway ocy01501
Organism: Tepiditoga spiralis (Prokaryotes > Bacteria > Thermotogota > Tepiditoga)
Projected from a reference pathway through KEGG orthologs, so not all of it need apply to this organism.
Class: Human Diseases > Drug resistance: antimicrobial

The beta-lactam antibiotics are the most widely used group of antibiotics, which exert their effect by interfering with the structural crosslinking of peptidoglycans in bacterial cell walls. Over the past decades, a rapid increase in the number of beta-lactam-resistant clinical isolates is observed. Bacterial resistance to beta-lactam antibiotics can be achieved by any of the following strategies: producing inactivating enzymes called beta-lactamases, altering the beta-lactam targets of penicillin-binding proteins (PBPs), reducing transport of beta-lactams into the periplasmic space via changes in porins, and using the mechanisms for exclusion of beta-lactams by way of efflux pumps. Resistance may result from intrinsic properties of organisms, through gene mutations, and through plasmid- and transposon-specified genes.

Interactions and regulation (reference wiring, genes placed by orthology):
* Key: -> activation, -| inhibition, => induced expression, =| repressed expression, --- binding, -+- dissociation, ..> indirect effect, -/- lost interaction, ... state change.
* beta-Lactam antibiotics -| OSSY52_10200 [mrcA]; OSSY52_20100 [mrdA]; OSSY52_20460 [ftsI]

Genes:
* OSSY52_10200: penicillin-binding protein [K05366; EC 2.4.99.28, 3.4.16.4]
* OSSY52_20100: penicillin-binding protein 2 [K05515; EC 3.4.16.4]
* OSSY52_20460: penicillin-binding protein 2 [K03587; EC 3.4.16.4]
